MapMan bin: Protein translocation > peroxisome > PEX19 insertion system > chaperone component PEX19
Species: Brassica napus
Database: MapMan bin assignment (PLAZA 5.0)
Identifier: 23.4.2.1
Parent bin: Protein translocation > peroxisome > PEX19 insertion system

Genes assigned to this bin (4):
A03p33290 A10p21850 C03p40540 C09p59610
